CTP biosynthesis via de novo pathway in Erwinia psidii

Class: Pyrimidine metabolism. Proteins placed by automatic annotation (unreviewed entries).

Sub-pathway: UDP from UMP (UMPK route)
Step 1 of 1: UMP kinase (EC 2.7.4.22). Genes: pyrH (EB241_09080, A0A3N6SL26)
  UMP + ATP = UDP + ADP [RHEA:24400]

Sub-pathway: CTP from UDP
Step 2 of 2: CTP synthase (glutamine hydrolyzing) (EC 6.3.4.2). Genes: EB241_16910 (A0A3N6RVU3)
  UTP + L-glutamine + ATP + H2O = CTP + L-glutamate + ADP + phosphate + 2 H(+) [RHEA:26426]
Step 2 of 2: CTP synthase (glutamine hydrolyzing) (EC 6.3.4.2). Genes: pyrG (EB241_02415, A0A3N6SFB7)
  UTP + L-glutamine + ATP + H2O = CTP + L-glutamate + ADP + phosphate + 2 H(+) [RHEA:26426]
  L-glutamine + H2O = L-glutamate + NH4(+) [RHEA:15889]
  UTP + NH4(+) + ATP = CTP + ADP + phosphate + 2 H(+) [RHEA:16597]
